L-arginine biosynthesis in Neolewinella marina

Class: Amino-acid biosynthesis. Proteins placed by automatic annotation (unreviewed entries).

Sub-pathway: N(2)-acetyl-L-ornithine from L-glutamate
Step 2 of 4: acetylglutamate kinase (EC 2.7.2.8). Genes: argB (CGL56_14960, A0A2G0CCL9)
  N-acetyl-L-glutamate + ATP = N-acetyl-L-glutamyl 5-phosphate + ADP [RHEA:14629]
Step 3 of 4: N-acetyl-gamma-glutamyl-phosphate reductase (EC 1.2.1.38). Genes: argC (CGL56_13610, A0A2G0CD14)
  N-acetyl-L-glutamate 5-semialdehyde + phosphate + NADP(+) = N-acetyl-L-glutamyl 5-phosphate + NADPH + H(+) [RHEA:21588]

Sub-pathway: carbamoyl phosphate from bicarbonate
Step 1 of 1: carbamoyl-phosphate synthase (glutamine-hydrolyzing) (EC 6.3.5.5). Genes: carA (CGL56_11260, A0A2G0CE70)
  hydrogencarbonate + L-glutamine + 2 ATP + H2O = carbamoyl phosphate + L-glutamate + 2 ADP + phosphate + 2 H(+) [RHEA:18633]
  L-glutamine + H2O = L-glutamate + NH4(+) [RHEA:15889]

Sub-pathway: L-arginine from L-ornithine and carbamoyl phosphate
Step 3 of 3: argininosuccinate lyase (EC 4.3.2.1). Genes: argH (CGL56_07000, A0A2G0CGU7)
  2-(N(omega)-L-arginino)succinate = fumarate + L-arginine [RHEA:24020]

Not placed at a step:
Member: N-succinylornithine carbamoyltransferase (EC 2.1.3.11). Genes: argF' (CGL56_13620, A0A2G0CD50)
  N(2)-succinyl-L-ornithine + carbamoyl phosphate = N(2)-succinyl-L-citrulline + phosphate + H(+) [RHEA:25884]
Other members. Genes: CGL56_13605 (A0A2G0CCY7)
